# Other glycan degradation - Acidilobus saccharovorans
KEGG pathway asc00511
Organism: Acidilobus saccharovorans (Prokaryotes > Archaea > Thermoproteota > Acidilobus)
Genes are placed on KEGG's reference pathway by orthology. The organism may not use every step.
Only part of this genome's gene assignments is listed here.
Class: Metabolism > Glycan biosynthesis and metabolism

Genes
* ASAC_1390: Beta-galactosidase [K01190; EC 3.2.1.23]
* ASAC_1367: Alpha-mannosidase [K01191; EC 3.2.1.24]
